Glutathione metabolism - Aureimonas sp. SA4125
KEGG pathway auz00480
Organism: Aureimonas sp. SA4125 (Prokaryotes > Bacteria > Alphaproteobacteria > Aureimonas)
Projected from a reference pathway through KEGG orthologs, so not all of it need apply to this organism.
Class: Metabolism > Metabolism of other amino acids

Glutathione biosynthesis, glutamate => glutathione (module M00118, complete in this genome):
Step 1: L-Glutamate => gamma-L-Glutamyl-L-cysteine. ATP + L-Glutamate + L-Cysteine <=> ADP + Orthophosphate + gamma-L-Glutamyl-L-cysteine (R00894, EC 6.3.2.2). Catalysed by glutamate---cysteine ligase: Sa4125_03170.
Step 2: gamma-L-Glutamyl-L-cysteine => Glutathione. ATP + gamma-L-Glutamyl-L-cysteine + Glycine <=> ADP + Orthophosphate + Glutathione (R00497, EC 6.3.2.3). Catalysed by glutathione synthase: gshB (Sa4125_00210).

Further reactions:
5-Oxoproline => L-Glutamate. ATP + 5-Oxoproline + 2 H2O <=> ADP + Orthophosphate + L-Glutamate (R00251, EC 3.5.2.9). Catalysed by 5-oxoprolinase (ATP-hydrolysing): Sa4125_01700; 5-oxoprolinase (ATP-hydrolysing) subunit A: Sa4125_46710.
NADPH + Glutathione disulfide => NADP+ + Glutathione. 2 Glutathione + NADP+ <=> Glutathione disulfide + NADPH + H+ (R00115, EC 1.8.1.7). Catalysed by glutathione reductase (NADPH): Sa4125_26610.
Glutathione => Cys-Gly + L-Glutamate. Glutathione + H2O <=> Cys-Gly + L-Glutamate (R00494, EC 3.4.19.13). Catalysed by gamma-glutamyltranspeptidase / glutathione hydrolase: ggt_1 (Sa4125_06990), ggt_2 (Sa4125_38820).
Cys-Gly => Glycine + L-Cysteine. Cys-Gly + H2O <=> L-Cysteine + Glycine (R00899, EC 3.4.11.1, 3.4.11.2). Catalysed by leucyl aminopeptidase: Sa4125_01990, pepA (Sa4125_15920); aminopeptidase N: pepN (Sa4125_12680).
Glutathione + L-Amino acid => (5-L-Glutamyl)-L-amino acid + Cys-Gly. Glutathione + L-Amino acid <=> Cys-Gly + (5-L-Glutamyl)-L-amino acid (R01262, EC 2.3.2.2). Catalysed by gamma-glutamyltranspeptidase / glutathione hydrolase: ggt_1, ggt_2.
RX + Glutathione => R-S-Glutathione. RX + Glutathione <=> Halide + R-S-Glutathione (R03522, EC 2.5.1.18). Catalysed by glutathione S-transferase: Sa4125_10020, Sa4125_10300, Sa4125_22970, Sa4125_28560, Sa4125_42240, Sa4125_44430, Sa4125_44560, gstA (Sa4125_45540).
R-S-Glutathione => R-S-Cysteinylglycine + L-Glutamate. R-S-Glutathione + H2O <=> R-S-Cysteinylglycine + L-Glutamate (R03916, EC 2.3.2.2). Catalysed by gamma-glutamyltranspeptidase / glutathione hydrolase: ggt_1, ggt_2.
R-S-Cysteinylglycine => S-Substituted L-cysteine + Glycine. R-S-Cysteinylglycine + H2O <=> S-Substituted L-cysteine + Glycine (R04951, EC 3.4.11.1, 3.4.11.2). Catalysed by leucyl aminopeptidase: Sa4125_01990, pepA; aminopeptidase N: pepN.
Glutathione <=> Cys-Gly + 5-Oxoproline (R11861, EC 4.3.2.7). Catalysed by glutathione-specific gamma-glutamylcyclotransferase: Sa4125_36810.
Glutathione => Glutathione disulfide. 2 Glutathione + ROOH <=> Glutathione disulfide + H2O + ROH (R12578, EC 1.11.1.27). Catalysed by glutaredoxin/glutathione-dependent peroxiredoxin: Sa4125_06450.
NADP+ => NADPH. Isocitrate + NADP+ <=> 2-Oxoglutarate + CO2 + NADPH + H+ (R00267, EC 1.1.1.42). Catalysed by isocitrate dehydrogenase: Sa4125_26210.
NADP+ => NADPH. 6-Phospho-D-gluconate + NADP+ <=> D-Ribulose 5-phosphate + CO2 + NADPH + H+ (R01528, EC 1.1.1.44). Catalysed by 6-phosphogluconate dehydrogenase: gntZ (Sa4125_02570).
NADP+ => NADPH. beta-D-Glucose 6-phosphate + NADP+ <=> D-Glucono-1,5-lactone 6-phosphate + NADPH + H+ (R02736, EC 1.1.1.363, 1.1.1.49). Catalysed by glucose-6-phosphate 1-dehydrogenase: zwf (Sa4125_10740).
L-Ornithine => Putrescine. L-Ornithine <=> Putrescine + CO2 (R00670, EC 4.1.1.17). Catalysed by ornithine decarboxylase: Sa4125_31520, Sa4125_35980.

Modules complete in this genome:
Glutathione biosynthesis, glutamate => glutathione (M00118)
